L-lysine biosynthesis via DAP pathway in Stutzerimonas zhaodongensis

Class: Amino-acid biosynthesis. Proteins placed by automatic annotation (unreviewed entries).

Sub-pathway: (S)-tetrahydrodipicolinate from L-aspartate
Step 1 of 4: aspartate kinase (EC 2.7.2.4). Genes: EA797_09620 (A0A3M2HLQ7)
  L-aspartate + ATP = 4-phospho-L-aspartate + ADP [RHEA:23776]
Step 2 of 4: aspartate-semialdehyde dehydrogenase (EC 1.2.1.11). Genes: asd (EA797_05565, A0A3M2I214)
  L-aspartate 4-semialdehyde + phosphate + NADP(+) = 4-phospho-L-aspartate + NADPH + H(+) [RHEA:24284]
Step 3 of 4: 4-hydroxy-tetrahydrodipicolinate synthase (EC 4.3.3.7). Genes: dapA (EA797_10295, A0A3M2HNI8)
  L-aspartate 4-semialdehyde + pyruvate = (2S,4S)-4-hydroxy-2,3,4,5-tetrahydrodipicolinate + H2O + H(+) [RHEA:34171]
Step 4 of 4: 4-hydroxy-tetrahydrodipicolinate reductase (EC 1.17.1.8). Genes: dapB (EA797_12910, A0A3M2HMX0)
  (S)-2,3,4,5-tetrahydrodipicolinate + NADP(+) + H2O = (2S,4S)-4-hydroxy-2,3,4,5-tetrahydrodipicolinate + NADPH + H(+) [RHEA:35331]
  (S)-2,3,4,5-tetrahydrodipicolinate + NAD(+) + H2O = (2S,4S)-4-hydroxy-2,3,4,5-tetrahydrodipicolinate + NADH + H(+) [RHEA:35323]

Sub-pathway: LL-2,6-diaminopimelate from (S)-tetrahydrodipicolinate (succinylase route)
Step 1 of 3: 2,3,4,5-tetrahydropyridine-2,6-dicarboxylate N-succinyltransferase (EC 2.3.1.117). Genes: dapD (EA797_10530, A0A3M2HRJ6)
  (S)-2,3,4,5-tetrahydrodipicolinate + succinyl-CoA + H2O = (S)-2-succinylamino-6-oxoheptanedioate + CoA [RHEA:17325]
Step 3 of 3: succinyl-diaminopimelate desuccinylase (EC 3.5.1.18). Genes: dapE (EA797_10550, A0A3M2HSS8)
  N-succinyl-(2S,6S)-2,6-diaminopimelate + H2O = (2S,6S)-2,6-diaminopimelate + succinate [RHEA:22608]

Sub-pathway: DL-2,6-diaminopimelate from LL-2,6-diaminopimelate
Step 1 of 1: diaminopimelate epimerase (EC 5.1.1.7). Genes: dapF (EA797_16310, A0A3M2HM47)
  (2S,6S)-2,6-diaminopimelate = meso-2,6-diaminopimelate [RHEA:15393]

Sub-pathway: L-lysine from DL-2,6-diaminopimelate
Step 1 of 1: diaminopimelate decarboxylase (EC 4.1.1.20). Genes: lysA (EA797_16305, A0A3M2HLR7)
  meso-2,6-diaminopimelate + H(+) = L-lysine + CO2 [RHEA:15101]
